Pathway: ABC transporters - Streptomyces griseochromogenes
KEGG pathway sgs02010
Organism: Streptomyces griseochromogenes (Prokaryotes > Bacteria > Actinomycetota > Streptomyces)
The steps and any description are KEGG's general ones. This genome's genes are matched to them by orthology.
Class: Environmental Information Processing > Membrane transport

The ATP-binding cassette (ABC) transporters form one of the largest known protein families, and are widespread in bacteria, archaea, and eukaryotes. They couple ATP hydrolysis to active transport of a wide variety of substrates such as ions, sugars, lipids, sterols, peptides, proteins, and drugs. The structure of a prokaryotic ABC transporter usually consists of three components; typically two integral membrane proteins each having six transmembrane segments, two peripheral proteins that bind and hydrolyze ATP, and a periplasmic (or lipoprotein) substrate-binding protein. Many of the genes for the three components form operons as in fact observed in many bacterial and archaeal genomes. On the other hand, in a typical eukaryotic ABC transporter, the membrane spanning protein and the ATP-binding protein are fused, forming a multi-domain protein with the membrane-spanning domain (MSD) and the nucleotide-binding domain (NBD).

## Interactions and regulation (reference wiring, genes placed by orthology)
  Key: -> activation, -| inhibition, => induced expression, =| repressed expression, --- binding, -+- dissociation, ..> indirect effect, -/- lost interaction, ... state change.
  Orthophosphate is linked to the complex of AVL59_45610 [pstB] + AVL59_45615 [pstA] + AVL59_45620 [pstC] + AVL59_02030 [pstS]/AVL59_45625 [pstS] (relation type not given)
  Teichoic acid is linked to the complex of AVL59_15125 [tagH]/AVL59_42695 [tagH] + AVL59_15120 [tagG]/AVL59_42690 [tagG] (relation type not given)
  Alkanesulfonate is linked to the complex of AVL59_03740 [ssuB] group (AVL59_03740 [ssuB], AVL59_10345 [ssuB], AVL59_12170 [ssuB], AVL59_30830 [ssuB], AVL59_40640 [ssuB]) + AVL59_10350 [ssuC] group (AVL59_10350 [ssuC], AVL59_12165 [ssuC], AVL59_30825 [ssuC], AVL59_40635 [ssuC]) + AVL59_03750 [ssuA] group (AVL59_03750 [ssuA], AVL59_10355 [ssuA], AVL59_12175 [ssuA], AVL59_15850 [ssuA], AVL59_30835 [ssuA], AVL59_40630 [ssuA]) (relation type not given)
  Oleandomycin is linked to the complex of AVL59_38310 [oleC4] + AVL59_38315 [oleC5] (relation type not given)
  Spermidine/Putrescine is linked to the complex of AVL59_09440 [potA]/AVL59_19605 [potA] + AVL59_09445 [potB]/AVL59_19615 [potB] + AVL59_09450 [potC]/AVL59_19610 [potC] + AVL59_09275 [potD]/AVL59_09435 [potD]/AVL59_19620 [potD] (relation type not given)
  Thiamine is linked to the complex of AVL59_09235 [thiQ] + AVL59_09230 [thiP] + AVL59_09225 [thiB] (relation type not given)
  Molybdate is linked to the complex of AVL59_33270 [modC] + AVL59_33265 [modB] + AVL59_33260 [modA] (relation type not given)
  L-Glutamate is linked to the complex of AVL59_09925 [gluA]/AVL59_13545 [gluA] + AVL59_09910 [gluD]/AVL59_13560 [gluD] + AVL59_09915 [gluC]/AVL59_13555 [gluC] + AVL59_09920 [gluB]/AVL59_13550 [gluB] (relation type not given)
  2-Aminoethylphosphonate is linked to the complex of AVL59_41920 [phnV] + AVL59_41930 [phnT] + AVL59_41915 [phnS] + AVL59_41925 [phnU] (relation type not given)
  Maltose/Maltodextrin is linked to AVL59_45210 [msmX] (relation type not given)
  Betaine/Choline/L-Proline is linked to the complex of AVL59_04915 [proV]/AVL59_25765 [proV]/AVL59_34690 [proV] + AVL59_04920 [proW]/AVL59_25760 [proW]/AVL59_34685 [proW] + AVL59_04925 [proX]/AVL59_25755 [proX]/AVL59_34685 [proW] (relation type not given)
  Betaine/Choline/L-Proline is linked to the complex of AVL59_11845 [opuA]/AVL59_17220 [opuA] + AVL59_11850 [opuBD] group (AVL59_11850 [opuBD], AVL59_11855 [opuBD], AVL59_17205 [opuBD], AVL59_17210 [opuBD]) + AVL59_11880 [opuC]/AVL59_17215 [opuC] (relation type not given)
  Galactose oligosaccharide/Cyclomaltodextrin/Maltodextrin is linked to the complex of AVL59_45210 [msmX] + AVL59_38170 [ganQ] + AVL59_38175 [ganP] + AVL59_38180 [cycB] (relation type not given)
  L-Valine/L-Leucine/L-Isoleucine is linked to the complex of AVL59_36960 [livF] + AVL59_36955 [livG] + AVL59_36950 [livM] + AVL59_36945 [livH] + AVL59_36940 [livK]/AVL59_44505 [livK] (relation type not given)
  Melibiose/Raffinose/Isomaltotriose is linked to AVL59_45210 [msmX] (relation type not given)
  Mannitol/D-Sorbitol is linked to the complex of AVL59_45210 [msmX] + AVL59_36305 [smoG] + AVL59_36300 [smoF] + AVL59_36295 [smoE] (relation type not given)
  D-Methionine is linked to the complex of AVL59_34315 [metN] + AVL59_34310 [metI] + AVL59_34305 [metQ] (relation type not given)
  Sucrose/Maltose/alpha,alpha-Trehalose is linked to the complex of AVL59_12805 [aglE]/AVL59_36525 [aglE]/AVL59_42620 [aglE] + AVL59_45210 [msmX] + AVL59_36515 [aglG]/AVL59_42630 [aglG] + AVL59_36520 [aglF]/AVL59_42625 [aglF] (relation type not given)
  Oligopeptide is linked to the complex of AVL59_06335 [oppF] + AVL59_06330 [oppD] + AVL59_06325 [oppC] + AVL59_06320 [oppB] + AVL59_06315 [oppA] (relation type not given)
  alpha,alpha-Trehalose/Maltose is linked to the complex of AVL59_23745 [thuG] + AVL59_23740 [thuF] + AVL59_23735 [thuE]/AVL59_36535 [thuE] (relation type not given)
  N-Acetyl-D-glucosamine is linked to the complex of AVL59_11615 [ngcG] + AVL59_11610 [ngcF] + AVL59_11605 [ngcE] (relation type not given)
  Glutathione is linked to the complex of AVL59_15905 [gsiA] + AVL59_15900 [gsiD] + AVL59_15895 [gsiC] + AVL59_15910 [gsiB] (relation type not given)
  Cellobiose is linked to the complex of AVL59_45210 [msmX] + AVL59_41680 [cebG] + AVL59_41675 [cebF] + AVL59_41670 [cebE] (relation type not given)
  Chitobiose is linked to the complex of AVL59_16110 [chiG] + AVL59_16105 [chiF] + AVL59_16100 [chiE] (relation type not given)
  alpha-1,5-L-Arabinobiose/alpha-1,5-L-Arabinotriose/alpha-1,5-L-Arabinotetraose is linked to AVL59_45210 [msmX] (relation type not given)
  Chitobiose is linked to the complex of AVL59_11430 [dasC]/AVL59_42455 [dasC] + AVL59_11425 [dasB]/AVL59_42460 [dasB] + AVL59_11420 [dasA]/AVL59_16345 [dasA]/AVL59_42465 [dasA] + AVL59_45210 [msmX] (relation type not given)
  Phospholipid is linked to the complex of AVL59_12955 [mlaF] + AVL59_12945 [mlaE]/AVL59_12950 [mlaE] + AVL59_12915 [mlaD] group (AVL59_12915 [mlaD], AVL59_12920 [mlaD], AVL59_12925 [mlaD], AVL59_12930 [mlaD], AVL59_12935 [mlaD], AVL59_12940 [mlaD]) (relation type not given)
  Coelichelin/Fe-enterobactin is linked to the complex of AVL59_41570 [desE] + AVL59_35685 [fepD] + AVL59_35675 [fepC] + AVL59_35680 [fepG] (relation type not given)
  D-Glucose/D-Mannose is linked to AVL59_45210 [msmX] (relation type not given)
  Adenosine/Inosine/Uridine is linked to the complex of AVL59_05185 [bmpA]/AVL59_05190 [bmpA] + AVL59_05205 [nupC] + AVL59_05195 [nupA] + AVL59_05200 [nupB] (relation type not given)
  Zinc cation is linked to the complex of AVL59_39705 [znuC] + AVL59_39710 [znuB] + AVL59_39700 [znuA] (relation type not given)
  D-Xylose is linked to the complex of AVL59_11635 [xylG] + AVL59_11640 [xylH] + AVL59_01765 [xylF]/AVL59_11630 [xylF]/AVL59_18800 [xylF] (relation type not given)
  AI-2/D-Ribose/D-Xylose is linked to the complex of AVL59_30590 [rbsA]/AVL59_41365 [rbsA] + AVL59_30585 [rbsC]/AVL59_41370 [rbsB] + AVL59_16145 [rbsB]/AVL59_30580 [rbsB]/AVL59_41370 [rbsB] (relation type not given)
  Cobalt ion is linked to the complex of AVL59_43615 [cbiQ] + AVL59_43610 [cbiM] + AVL59_43620 [cbiO] (relation type not given)
  Nickel is linked to the complex of AVL59_43615 [cbiQ] + AVL59_43610 [cbiM] + AVL59_43620 [cbiO] (relation type not given)
  Biotin is linked to AVL59_40620 [bioY] (relation type not given)
  Biotin is linked to the complex of AVL59_38745 [ecfT] + AVL59_40620 [bioY] (relation type not given)

## Genes
  AVL59_01765: ABC transporter substrate-binding protein [K10543]
  AVL59_02030: phosphate ABC transporter substrate-binding protein [K02040]
  AVL59_03740: ABC transporter ATP-binding protein [K15555; EC 7.6.2.14]
  AVL59_03750: ABC transporter substrate-binding protein [K15553]
  AVL59_04915: glycine/betaine ABC transporter ATP-binding protein [K02000; EC 7.6.2.9]
  AVL59_04920: glycine/betaine ABC transporter permease [K02001]
  AVL59_04925: glycine/betaine ABC transporter substrate-binding protein [K02002]
  AVL59_05185: BMP family ABC transporter substrate-binding protein [K07335]
  AVL59_05190: BMP family ABC transporter substrate-binding protein [K07335]
  AVL59_05195: heme ABC transporter ATP-binding protein [K23537]
  AVL59_05200: sugar ABC transporter permease [K23535]
  AVL59_05205: ABC transporter permease [K23536]
  AVL59_06315: peptide ABC transporter substrate-binding protein [K15580]
  AVL59_06320: ABC transporter permease [K15581]
  AVL59_06325: peptide ABC transporter permease [K15582]
  AVL59_06330: methionine ABC transporter ATP-binding protein [K15583]
  AVL59_06335: peptide ABC transporter ATP-binding protein [K10823]
  AVL59_09225: ABC transporter substrate-binding protein [K02064]
  AVL59_09230: iron ABC transporter permease [K02063]
  AVL59_09235: iron ABC transporter ATP-binding protein [K02062; EC 7.6.2.15]
  AVL59_09275: polyamine ABC transporter substrate-binding protein [K11069]
  AVL59_09435: ABC transporter substrate-binding protein [K11069]
  AVL59_09440: spermidine/putrescine ABC transporter ATP-binding protein [K11072; EC 7.6.2.11]
  AVL59_09445: ABC transporter permease [K11071]
  AVL59_09450: ABC transporter permease [K11070]
  AVL59_09910: amino acid ABC transporter permease [K10007]
  AVL59_09915: glutamate ABC transporter permease [K10006]
  AVL59_09920: glutamate-binding protein [K10005]
  AVL59_09925: glutamate ABC transporter ATP-binding protein [K10008; EC 7.4.2.1]
  AVL59_10345: mannosyltransferase [K15555; EC 7.6.2.14]
  AVL59_10350: ABC transporter permease [K15554]
  AVL59_10355: nitrate ABC transporter substrate-binding protein [K15553]
  AVL59_11420: sugar transporter [K17329]
  AVL59_11425: sugar ABC transporter permease [K17330]
  AVL59_11430: sugar ABC transporter permease [K17331]
  AVL59_11605: carbohydrate ABC transporter, N-acetylglucosamine/diacetylchitobiose-binding protein [K10200]
  AVL59_11610: ABC transporter permease [K10201]
  AVL59_11615: sugar ABC transporter permease [K10202]
  AVL59_11630: ABC transporter substrate-binding protein [K10543]
  AVL59_11635: sugar ABC transporter ATP-binding protein [K10545; EC 7.5.2.10]
  AVL59_11640: ABC transporter permease [K10544]
  AVL59_11845: proline/glycine betaine ABC transporter ATP-binding protein [K05847; EC 7.6.2.9]
  AVL59_11850: ABC transporter permease [K05846]
  AVL59_11855: ABC transporter permease [K05846]
  AVL59_11880: glycine/betaine ABC transporter substrate-binding protein [K05845]
  AVL59_12165: sulfate ABC transporter permease [K15554]
  AVL59_12170: sulfate ABC transporter ATP-binding protein [K15555; EC 7.6.2.14]
  AVL59_12175: sulfate ABC transporter substrate-binding protein [K15553]
  AVL59_12805: hypothetical protein [K10232]
  AVL59_12915: ABC transporter substrate-binding protein [K02067]
  AVL59_12920: mammalian cell entry protein [K02067]
  AVL59_12925: mammalian cell entry protein [K02067]
  AVL59_12930: ABC transporter substrate-binding protein [K02067]
  AVL59_12935: ABC transporter substrate-binding protein [K02067]
  AVL59_12940: mammalian cell entry protein [K02067]
  AVL59_12945: ABC transporter permease [K02066]
  AVL59_12950: ABC transporter permease [K02066]
  AVL59_12955: ABC transporter ATP-binding protein [K02065]
  AVL59_13545: glutamate ABC transporter ATP-binding protein [K10008; EC 7.4.2.1]
  AVL59_13550: ABC transporter substrate-binding protein [K10005]
  AVL59_13555: amino acid ABC transporter permease [K10006]
  AVL59_13560: amino acid ABC transporter permease [K10007]
  AVL59_15120: ABC transporter [K09692]
  AVL59_15125: teichoic acid ABC transporter ATP-binding protein [K09693; EC 7.5.2.4]
  AVL59_15850: sulfate ABC transporter substrate-binding protein [K15553]
  AVL59_15895: ABC transporter permease [K13890]
  AVL59_15900: peptide ABC transporter permease [K13891]
  AVL59_15905: peptide ABC transporter ATP-binding protein [K13892]
  AVL59_15910: ABC transporter substrate-binding protein [K13889]
  AVL59_16100: ABC transporter substrate-binding protein [K17244]
  AVL59_16105: ABC transporter permease [K17245]
  AVL59_16110: ABC transporter permease [K17246]
  AVL59_16145: ABC transporter substrate-binding protein [K10439]
  AVL59_16345: sugar transporter [K17329]
  AVL59_17205: ABC transporter permease [K05846]
  AVL59_17210: ABC transporter permease [K05846]
  AVL59_17215: ABC transporter substrate-binding protein [K05845]
  AVL59_17220: ABC transporter ATP-binding protein [K05847; EC 7.6.2.9]
  AVL59_18800: ABC transporter substrate-binding protein [K10543]
  AVL59_19605: spermidine/putrescine ABC transporter ATP-binding protein [K11072; EC 7.6.2.11]
  AVL59_19610: ABC transporter permease [K11070]
  AVL59_19615: ABC transporter permease [K11071]
  AVL59_19620: ABC transporter substrate-binding protein [K11069]
  AVL59_23735: ABC transporter substrate-binding protein [K10236]
  AVL59_23740: sugar ABC transporter permease [K10237]
  AVL59_23745: sugar ABC transporter permease [K10238]
  AVL59_25755: glycine/betaine ABC transporter substrate-binding protein [K02002]
  AVL59_25760: ABC transporter permease [K02001]
  AVL59_25765: glycine/betaine ABC transporter ATP-binding protein [K02000; EC 7.6.2.9]
  AVL59_30580: sugar ABC transporter substrate-binding protein [K10439]
  AVL59_30585: ABC transporter permease [K10440]
  AVL59_30590: sugar ABC transporter ATP-binding protein [K10441; EC 7.5.2.7]
  AVL59_30825: ABC transporter permease [K15554]
  AVL59_30830: sulfonate ABC transporter ATP-binding protein [K15555; EC 7.6.2.14]
  AVL59_30835: ABC transporter substrate-binding protein [K15553]
  AVL59_33260: molybdate ABC transporter substrate-binding protein [K02020]
  AVL59_33265: molybdenum ABC transporter permease subunit [K02018]
  AVL59_33270: ABC transporter ATP-binding protein [K02017; EC 7.3.2.5]
  AVL59_34305: metal ABC transporter substrate-binding protein [K02073]
  AVL59_34310: ABC transporter permease [K02072]
  AVL59_34315: methionine ABC transporter ATP-binding protein [K02071]
  AVL59_34685: glycine/betaine ABC transporter permease [K02001, K02002]
  AVL59_34690: glycine/betaine ABC transporter ATP-binding protein [K02000; EC 7.6.2.9]
  AVL59_35675: ABC transporter [K23188; EC 7.2.2.17, 7.2.2.-]
  AVL59_35680: hypothetical protein [K23187]
  AVL59_35685: iron ABC transporter permease [K23186]
  AVL59_36295: sugar ABC transporter substrate-binding protein [K10227]
  AVL59_36300: sugar ABC transporter permease [K10228]
  AVL59_36305: sugar ABC transporter permease [K10229]
  AVL59_36515: sugar ABC transporter permease [K10234]
  AVL59_36520: ABC transporter permease [K10233]
  AVL59_36525: sugar ABC transporter substrate-binding protein [K10232]
  AVL59_36535: ABC transporter substrate-binding protein [K10236]
  AVL59_36940: branched chain amino acid ABC transporter substrate-binding protein [K01999]
  AVL59_36945: ABC transporter permease [K01997]
  AVL59_36950: branched-chain amino acid ABC transporter permease [K01998]
  AVL59_36955: ABC transporter ATP-binding protein [K01995]
  AVL59_36960: ABC transporter ATP-binding protein [K01996]
  AVL59_38170: ABC transporter permease [K15772]
  AVL59_38175: ABC transporter permease [K15771]
  AVL59_38180: sugar ABC transporter substrate-binding protein [K15770]
  AVL59_38310: ABC transporter [K18232]
  AVL59_38315: ABC transporter [K18233]
  AVL59_38745: cobalt ABC transporter permease [K16785]
  AVL59_39165: sugar ABC transporter substrate-binding protein [K10546]
  AVL59_39170: ABC transporter ATP-binding protein [K10548; EC 7.5.2.-]
  AVL59_39175: sugar ABC transporter permease [K10547]
  AVL59_39395: multidrug ABC transporter ATP-binding protein [K18887]
  AVL59_39400: multidrug ABC transporter ATP-binding protein [K18888]
  AVL59_39700: ABC transporter substrate-binding protein [K09815]
  AVL59_39705: ABC transporter [K09817; EC 7.2.2.20]
  AVL59_39710: ABC transporter [K09816]
  AVL59_40620: biotin biosynthesis protein BioY [K03523]
  AVL59_40630: ABC transporter substrate-binding protein [K15553]
  AVL59_40635: ABC transporter permease [K15554]
  AVL59_40640: sulfonate ABC transporter ATP-binding protein [K15555; EC 7.6.2.14]
  AVL59_41365: sugar ABC transporter ATP-binding protein [K10441; EC 7.5.2.7]
  AVL59_41370: transporter [K10439, K10440]
  AVL59_41380: D-ribose pyranase [K06726; EC 5.4.99.62]
  AVL59_41570: ABC transporter substrate-binding protein [K25287]
  AVL59_41670: sugar-binding protein [K10240]
  AVL59_41675: ABC transporter permease [K10241]
  AVL59_41680: sugar ABC transporter permease [K10242]
  AVL59_41915: 2-aminoethylphosphonate ABC transporter substrate-binding protein [K11081]
  AVL59_41920: ABC transporter permease [K11082]
  AVL59_41925: 2-aminoethylphosphonate ABC transporter permease subunit [K11083]
  AVL59_41930: 2-aminoethylphosphonate ABC transport system ATP-binding subunit PhnT [K11084]
  AVL59_42455: sugar ABC transporter permease [K17331]
  AVL59_42460: sugar transporter [K17330]
  AVL59_42465: ABC transporter substrate-binding protein [K17329]
  AVL59_42580: cell division protein FtsX [K09811]
  AVL59_42585: cell division ATP-binding protein FtsE [K09812]
  AVL59_42620: sugar ABC transporter substrate-binding protein [K10232]
  AVL59_42625: ABC transporter permease [K10233]
  AVL59_42630: sugar ABC transporter permease [K10234]
  AVL59_42690: ABC transporter [K09692]
  AVL59_42695: teichoic acid ABC transporter ATP-binding protein [K09693; EC 7.5.2.4]
  AVL59_43610: cobalt ABC transporter permease [K02007]
  AVL59_43615: cobalt ECF transporter T component CbiQ [K02008]
  AVL59_43620: cobalt ABC transporter ATP-binding protein [K02006]
  AVL59_44505: hypothetical protein [K01999]
  AVL59_45210: sugar ABC transporter ATP-binding protein [K10112; EC 7.5.2.-]
  AVL59_45610: phosphate ABC transporter ATP-binding protein [K02036; EC 7.3.2.1]
  AVL59_45615: phosphate ABC transporter, permease protein PstA [K02038]
  AVL59_45620: phosphate ABC transporter permease subunit PstC [K02037]
  AVL59_45625: phosphate ABC transporter substrate-binding protein PstS [K02040]
  AVL59_46955: ABC transporter [K16014]

## Compounds on the reference map, across all species
Orthophosphate; L-Glutamate; D-Glucose; Heme; Manganese; Glycine; Zinc cation; L-Alanine; L-Lysine; L-Aspartate; Glutathione; Sulfate; L-Arginine; L-Glutamine; L-Serine; Copper; L-Ornithine; L-Phenylalanine; Urea; Nitrite; Sucrose; sn-Glycerol 3-phosphate; D-Fructose; Oligopeptide; Dipeptide; Choline; Glycerol; Biotin; D-Ribose; L-Leucine; Putrescine; L-Histidine; myo-Inositol; N-Acetyl-D-glucosamine; L-Proline; L-Amino acid; D-Mannose; Cobalt ion; D-Xylose; L-Valine; Cellobiose; L-Threonine; Maltose; Adenosine; Lactose; Nitrate; Taurine; Riboflavin; L-Arabinose; HCO3-; Nickel; Inosine; Uridine; Spermidine; Thiosulfate; Deoxyguanosine; D-Galacturonate; Lipopolysaccharide; Thiamine; Xylitol; Guanosine; Mannitol; L-Isoleucine; 5-Aminolevulinate; Pectate; Cytidine; Carnitine; L-Cystine; Raffinose; Erythritol; Deoxyuridine; Deoxyadenosine; Betaine; D-Sorbitol; D-Methionine; Phospholipid; Deoxycytidine; Choline sulfate; Cyclomaltodextrin; alpha,alpha-Trehalose; Orthophosphoric monoester; Hydroxyproline; Inositol 1-phosphate; 4-Trimethylammoniobutanoate; 4-Amino-5-hydroxymethyl-2-methylpyrimidine; Sodium cation; Cyanate; D-Allose; Phthalate; Xylobiose; Bacitracin; Chitobiose; Nopaline; D-Rhamnose; Xanthosine; Lipoprotein; Maltotriose; Maltodextrin; Oleandomycin; Isomaltotriose; Digalacturonate; 2-Aminoethylphosphonate; Galactose oligosaccharide; Methyl beta-D-galactoside; (E)-4-(Trimethylammonio)but-2-enoate; Octopine; Ciprofloxacin; Melibiose; Deoxyinosine; Vitamin B12; Fe(III)hydroxamate; Fe(III)dicitrate; Fe-enterobactin; Molybdate; Norfloxacin; Capsular polysaccharide; Lipo-oligosaccharide; Teichoic acid; Hemine; Sparfloxacin; Moxifloxacin; Polymyxin B; Colistin sulfate; Fe2+; Fe3+; Alkanesulfonate; Coelichelin; AI-2; Mannopine; Nickel(2+); N-Formyl-4-amino-5-aminomethyl-2-methylpyrimidine; alpha-1,5-L-Arabinobiose; alpha-1,5-L-Arabinotriose; alpha-1,5-L-Arabinotetraose; Aldotetraouronic acid; Tungstate; D-Galactofuranose; S-Methyl-L-cysteine; Maltotetraose
